Organism: Penicillium polonicum. Proteins placed by automatic annotation (unreviewed entries).

Sub-pathway: L-glutamate from L-proline
Step 2 of 2: L-glutamate gamma-semialdehyde dehydrogenase (EC 1.2.1.88). Genes: PENPOL_c015G04659 (A0A1V6NB50), PENPOL_c013G02664 (A0A1V6NCJ8), PENPOL_c010G04317 (A0A1V6NDX0), PENPOL_c004G10375 (A0A1V6NPB5)
  L-glutamate 5-semialdehyde + NAD(+) + H2O = L-glutamate + NADH + 2 H(+) [RHEA:30235]

Pathway: L-proline degradation into L-glutamate (amino-acid degradation) in Penicillium polonicum.
